Protoheme biosynthesis in Sulfurovum indicum

Class: Porphyrin-containing compound metabolism. Proteins placed by automatic annotation (unreviewed entries).

Sub-pathway: protoheme from protoporphyrin-IX
Step 1 of 1: protoporphyrin ferrochelatase (EC 4.98.1.1); coproporphyrin ferrochelatase (EC 4.99.1.9). Genes: hemH (IMZ28_03560, A0A7M1S772)
  heme b + 2 H(+) = protoporphyrin IX + Fe(2+) [RHEA:22584]
  Fe-coproporphyrin III + 2 H(+) = coproporphyrin III + Fe(2+) [RHEA:49572]
